Organism: Alkalibacter rhizosphaerae ES005, genome GCF_017352215.1 (Clostridia); 2 of 5 orthologous groups of one pathway present.

- GcvT, Glycine cleavage system protein T (aminomethyltransferase) (COG0404; EC 2.1.2.10): J0B03_RS07460 (WP_207299013.1, 338 aa)
- Lpd, Dihydrolipoyl dehydrogenase (COG1249; EC 1.8.1.4): J0B03_RS02995 (WP_246798174.1, 658 aa), J0B03_RS03130 (WP_207300415.1, 640 aa), J0B03_RS07505 (WP_207299022.1, 648 aa), J0B03_RS09750 (WP_246798124.1, 628 aa), J0B03_RS09980 (WP_207299460.1, 581 aa), J0B03_RS10610 (WP_207299575.1, 668 aa), J0B03_RS11545 (WP_207299748.1, 664 aa), J0B03_RS11580 (WP_207299755.1, 655 aa), J0B03_RS11670 (WP_207299773.1, 649 aa)
Not found in this genome: GcvP1 (COG0403), GcvP2 (COG1003), GcvH (COG0509)

Pathway or system: Glycine cleavage.
